Coenzyme A biosynthesis in Zophobihabitans entericus

Class: Cofactor biosynthesis. Proteins placed by automatic annotation (unreviewed entries).

Sub-pathway: CoA from (R)-pantothenate
Step 1 of 5: pantothenate kinase (EC 2.7.1.33). Genes: coaA (IPMB12_08555, A0A6G9ID09)
  (R)-pantothenate + ATP = (R)-4'-phosphopantothenate + ADP + H(+) [RHEA:16373]
Step 3 of 5: phosphopantothenoylcysteine decarboxylase (EC 4.1.1.36); phosphopantothenate--cysteine ligase (CTP) (EC 6.3.2.5). Genes: coaBC (IPMB12_00635, A0A6G9I7X8)
  N-[(R)-4-phosphopantothenoyl]-L-cysteine + H(+) = (R)-4'-phosphopantetheine + CO2 [RHEA:16793]
  (R)-4'-phosphopantothenate + L-cysteine + CTP = N-[(R)-4-phosphopantothenoyl]-L-cysteine + CMP + diphosphate + H(+) [RHEA:19397]
Step 4 of 5: pantetheine-phosphate adenylyltransferase (EC 2.7.7.3). Genes: coaD (IPMB12_00325, A0A6G9IET2)
  (R)-4'-phosphopantetheine + ATP + H(+) = 3'-dephospho-CoA + diphosphate [RHEA:19801]
Step 5 of 5: dephospho-CoA kinase (EC 2.7.1.24). Genes: coaE (IPMB12_09170, A0A6G9IC79)
  3'-dephospho-CoA + ATP = ADP + CoA + H(+) [RHEA:18245]
